Integrated stress response (ISR) signaling pathway - Halobacillus litoralis
KEGG pathway hli04156
Organism: Halobacillus litoralis (Prokaryotes > Bacteria > Bacilli > Halobacillus)
The steps and any description are KEGG's general ones. This genome's genes are matched to them by orthology.
Class: Cellular Processes > Cell growth and death

Genes:
* HLI_18940: molecular chaperone DnaK [K04043]
* groL (HLI_09340): chaperonin GroEL [K04077; EC 5.6.1.7]
